Organism: Glycine max
Source: MapMan bin assignment (MapMan store resource 533)

Genes assigned to this bin (2):
- LOC100798547 (origin of replication complex subunit 1)
- LOC100814940 (origin of replication complex subunit 1A)

MapMan bin: Cell division > DNA replication > preinitiation > origin recognition complex > component ORC1
Identifier: 13.1.1.1.1
Parent bin: Cell division > DNA replication > preinitiation > origin recognition complex
